Uracil degradation via oxidative pathway in Modestobacter roseus

Class: Pyrimidine metabolism. Proteins placed by automatic annotation (unreviewed entries).

Sub-pathway: malonate and urea from uracil
Step 2 of 3: barbiturase (EC 3.5.2.1). Genes: JD78_03698 (A0A562IW14)
  barbiturate + H2O = 3-oxo-3-ureidopropanoate [RHEA:18653]
